Organism: Treponema succinifaciens DSM 2489. Proteins placed by automatic annotation (unreviewed entries).

Sub-pathway: biotin from 7,8-diaminononanoate
Step 2 of 2: biotin synthase (EC 2.8.1.6). Genes: bioB (Tresu_0080, F2NU86)
  (4R,5S)-dethiobiotin + (sulfur carrier)-SH + 2 reduced [2Fe-2S]-[ferredoxin] + 2 S-adenosyl-L-methionine = (sulfur carrier)-H + biotin + 2 5'-deoxyadenosine + 2 L-methionine + 2 oxidized [2Fe-2S]-[ferredoxin] [RHEA:22060]

Pathway: biotin biosynthesis (cofactor biosynthesis) in Treponema succinifaciens DSM 2489.
